One subsystem of EMBL GEMs Bacillus krulwichiae AM31D, a genome-scale metabolic model of Bacillus krulwichiae AM31D: 5 reactions and 4 genes.
The model file names no subsystems; reactions are grouped by the subsystem or pathway that their identifiers have in BiGG, VMH, KEGG or MetaCyc, so a group may be only a fragment of its pathway.

1. Nicotinate-mononucleotide adenylyltransferase, EC 6.3.5.1
   ATP + Deamino-NAD+ + L-Glutamine + H2O -> AMP + L-Glutamate + H+ + NAD+ + Diphosphate  (cytosol)
   Genes: WP_066150990.1

2. Nicotinamide ribonucleotide phosphohydrolase, EC 3.1.3.5
   H2O + NMN -> Phosphate + N Ribosylnicotinamide C11H15N2O5  (cytosol)
   Genes: WP_066156579.1

3. Purine nucleoside phosphorylase, EC 2.4.2.1
   Phosphate + N Ribosylnicotinamide C11H15N2O5 <-> H+ + Nicotinamide + Alpha-D-Ribose 1-phosphate  (cytosol)
   Genes: WP_066150822.1 or WP_066154038.1

4. Nucleotide phosphatase, EC 2.4.2.1
   H+ + Nicotinate + Alpha-D-Ribose 1-phosphate -> Phosphate + Nicotinate D-ribonucleoside  (cytosol)

5. Nicotinate D-ribonucleotide synthase (ATP), EC 2.7.1.173
   ATP + Nicotinate D-ribonucleoside -> ADP + H+ + Nicotinate D-ribonucleotide  (cytosol)
   Genes: WP_066156579.1

Genes: WP_066150990.1, WP_066156579.1, WP_066150822.1, WP_066154038.1

Subsystem: NAD Metabolism